One subsystem of AGORA2 Lactobacillus panis DSM 6035, a genome-scale metabolic model of Lactobacillus panis DSM 6035, version 2.01: 57 reactions and 28 genes.
Reactions are grouped by the subsystem they have in other AGORA2 strains.

reaction | equation | compartment | EC | gene rule | PMID
CDP-glycerol polyglycerophosphate glycerophosphotransferase | N-Acetyl-beta-D-mannosaminyl-1,4-N-acetyl-D- glucosaminyldiphosphoundecaprenol + 45 CDPglycerol <=> 45 CMP + 45 proton + Prenol-45n teichoic acid | cytoplasm | - | - | -
D-alanine-polyphosphoribitol ligase | 45 D-alanine + 45 ATP + Prenol-45n teichoic acid => 45 AMP + 45 Water + 45 Diphosphate + Prenol-45n teichoic acid-alanine substituted | cytoplasm | - | (FD32_RS06300 or FD32_RS06865) and (FD32_RS06290 or FD32_RS06875) and (FD32_RS06870 or FD32_RS06295) and (FD32_RS08130 or FD32_RS06305) | -
Teichoic acid D-alanine substituted export | Peptidoglycan polymer (n-1 subunits) + Prenol-45n teichoic acid-alanine substituted <=> glycerol teichoic acid (n=45), linked, D-ala substituted + Undecaprenyl phosphate | cytoplasm | - | - | -
UDP-N-acetylglucosamine:undecaprenylphosphate N-acetylglucosamine -1-phosphate transferase | UDP-N-acetyl-alpha-D-glucosamine(2-) + Undecaprenyl phosphate => UMP + Undecaprenyl diphospho N-acetyl-glucosamine | cytoplasm | 2.7.8.33 | - | -
Minor teichoic acid synthesis (n=30) | Water + 30 UDP-N-acetyl-D-galactosamine(2-) + 30 UDPglucose <=> minor teichoic acid (acetylgalactosamine glucose phosphate, n=30) + 30 UDP + 30 UMP | cytoplasm | - | - | -
phospho-N-acetylmuramoyl-pentapeptide-transferase (gamma-glutamate) | UDP-N-acetylmuramoyl-L-alanyl-gamma-D-glutamyl-L-lysyl-D-alanyl-D-alanine + Undecaprenyl phosphate => Undecaprenyl-diphospho-N-acetylmuramoyl-L-alanyl-gamma-D-glutamyl-L-lysyl-D-alanyl-D-alanine + UMP | cytoplasm | 2.7.8.13 | FD32_RS09520 | -
UDP-N-acetylglucosamine-N-acetylmuramyl-(pentapeptide)pyrophosphoryl-undecaprenol N-acetylglucosamine transferase | Undecaprenyl-diphospho-N-acetylmuramoyl-L-alanyl-gamma-D-glutamyl-L-lysyl-D-alanyl-D-alanine + UDP-N-acetyl-alpha-D-glucosamine(2-) => proton + Undecaprenyl-diphospho-N-acetylmuramoyl-(N-acetylglucosamine)-L-alanyl-gamma-D-glutamyl-L-lysyl-D-alanyl-D-alanine + UDP | cytoplasm | 2.4.1.227 | FD32_RS09530 | -
glutamine synthetase (uaaGgla) | ATP + Ammonium + Undecaprenyl-diphospho-N-acetylmuramoyl-(N-acetylglucosamine)-L-alanyl-gamma-D-glutamyl-L-lysyl-D-alanyl-D-alanine => ADP + proton + hydrogenphosphate + Undecaprenyl-diphospho-N-acetylmuramoyl-(N-acetylglucosamine)-L-alanyl-D-isoglutaminyl-L-lysyl-D-alanyl-D-alanine | cytoplasm | 6.3.1.2 | FD32_RS09215 | -
phospho-N-acetylmuramoyl-pentapeptide-transferase (meso-2,6-diaminopimelate) | Undecaprenyl phosphate + UDP-N-acetylmuramoyl-L-alanyl-D-glutamyl-meso-2,6-diaminopimeloyl-D-alanyl-D-alanine => Undecaprenyl-diphospho-N-acetylmuramoyl-L-alanyl-D-glutamyl-meso-2,6-diaminopimeloyl-D-alanyl-D-alanine + UMP | cytoplasm | 2.7.8.13 | FD32_RS09520 | -
UDP-N-acetylglucosamine-N-acetylmuramyl-(pentapeptide)pyrophosphoryl-undecaprenol N-acetylglucosamine transferase | UDP-N-acetyl-alpha-D-glucosamine(2-) + Undecaprenyl-diphospho-N-acetylmuramoyl-L-alanyl-D-glutamyl-meso-2,6-diaminopimeloyl-D-alanyl-D-alanine => proton + Undecaprenyl-diphospho-N-acetylmuramoyl-(N-acetylglucosamine)-L-ala-D-glu-meso-2,6-diaminopimeloyl-D-ala-D-ala + UDP | cytoplasm | 2.4.1.227 | FD32_RS09530 | -
glutamine synthetase (uaagmda) | ATP + Ammonium + Undecaprenyl-diphospho-N-acetylmuramoyl-(N-acetylglucosamine)-L-ala-D-glu-meso-2,6-diaminopimeloyl-D-ala-D-ala => ADP + proton + hydrogenphosphate + Undecaprenyl-diphospho-N-acetylmuramoyl-(N-acetylglucosamine)-L-alanyl-D-glutaminyl-meso-2,6-diaminopimeloyl-D-alanyl-D-alanine | cytoplasm | 6.3.1.2 | FD32_RS09215 | -
Peptidoglycan subunit synthesis | Peptidoglycan polymer (n-1 subunits) + proton + Undecaprenyl-diphospho-N-acetylmuramoyl-(N-acetylglucosamine)-L-ala-D-glu-meso-2,6-diaminopimeloyl-D-ala-D-ala => Peptidoglycan polymer (n subunits) + Carbon dioxide + Undecaprenyl diphosphate | cytoplasm | - | FD32_RS06945 or FD32_RS07275 | -
undecaprenyl-diphosphatase | Water + Undecaprenyl diphosphate => proton + hydrogenphosphate + Undecaprenyl phosphate | cytoplasm | 3.6.1.27 | - | -
Teichoic acid glucose substituted export | Peptidoglycan polymer (n-1 subunits) + Prenol-45n teichoic acid-glucose substituted <=> glycerol teichoic acid (n=45), linked, glucose substituted + Undecaprenyl phosphate | cytoplasm | - | - | -
Teichoic acid unsubstituted export | Peptidoglycan polymer (n-1 subunits) + Prenol-45n teichoic acid <=> glycerol teichoic acid (n=45), linked, unsubstituted + Undecaprenyl phosphate | cytoplasm | - | - | -
Polyglycerol-phosphate alpha-glucosyltransferase | Prenol-45n teichoic acid + 45 UDPglucose <=> 45 proton + Prenol-45n teichoic acid-glucose substituted + 45 UDP | cytoplasm | - | FD32_RS03200 or FD32_RS02675 or FD32_RS03195 or FD32_RS00825 or FD32_RS00820 | -
glucosamine-1-phosphate N-acetyltransferase | Acetyl-CoA + D-Glucosamine 1-phosphate => N-Acetyl-D-glucosamine 1-phosphate + Coenzyme A + proton | cytoplasm | 2.3.1.157 | FD32_RS05180 and FD32_RS05180 | -
glutamine synthetase (uaaAgld) | ATP + Ammonium + Undecaprenyl-diphospho-N-acetylmuramoyl-(N-acetylglucosamine)-L-alanyl-D-glutamyl-L-lysyl-D-alanyl-D-alanine => ADP + proton + hydrogenphosphate + Undecaprenyl-diphospho-N-acetylmuramoyl-(N-acetylglucosamine)-L-alanyl-D-glutaminyl-L-lysyl-D-alanyl-D-alanine | cytoplasm | 6.3.1.2 | FD32_RS09215 | -
Hexadecanoyl(palmitoyl)-glycerol-3-phosphate O-acyltransferase | Glycerol 3-phosphate + fa6coa,Iso-C16:0 CoA Isohexadecanoyl-CoA <=> 1-hexadecanoyl-sn-glycerol 3-phosphate + Coenzyme A | cytoplasm | - | FD32_RS08740 and FD32_RS00930 | -
isoheptadecanoyl-UDP-glucosyltransferase (monoglucosyl) | 1,2-Diisoheptadecanoyl-sn-glycerol + UDPglucose <=> proton + Monoglucosyl-1,2 diisoheptadecanoylglycerol + UDP | cytoplasm | - | - | -
isoheptadecanoyl-UDP-glucosyltransferase (diglucosyl) | Monoglucosyl-1,2 diisoheptadecanoylglycerol + UDPglucose <=> Diglucosyl-1,2 diisoheptadecanoylglycerol + proton + UDP | cytoplasm | - | - | -
isoheptadecanoyl-lipoteichoic acid synthesis (n=24), linked, unsubstituted | 24 CDPglycerol + Diglucosyl-1,2 diisoheptadecanoylglycerol <=> 24 CMP + 24 proton + Isoheptadecanoyllipoteichoic acid (n=24), linked, unsubstituted | cytoplasm | 2.7.8.12 | - | -
Isoheptadecanoyl-lipoteichoic acid synthesis n=24 linked glucose substituted | Isoheptadecanoyllipoteichoic acid (n=24), linked, unsubstituted + 24 UDPglucose <=> 24 proton + Isoheptadecanoyllipoteichoic acid (n=24), linked, glucose substituted + 24 UDP | cytoplasm | - | FD32_RS00825 or FD32_RS03195 or FD32_RS02675 or FD32_RS00820 or FD32_RS03200 | -
Isoheptadecanoyl-lipoteichoic acid synthesis n=24 unlinked D-alanine substituted | 24 D-alanine + 24 ATP + Isoheptadecanoyllipoteichoic acid (n=24), linked, unsubstituted => 24 AMP + 24 Water + Isoheptadecanoyllipoteichoic acid (n=24), linked, D-alanine substituted + 24 Diphosphate | cytoplasm | - | FD32_RS06875 or FD32_RS06290 | -
isoheptadecanoyl-lipoteichoic acid synthesis (n=24), linked, N-acetylglucosamine substituted | Isoheptadecanoyllipoteichoic acid (n=24), linked, unsubstituted + 24 UDP-N-acetyl-alpha-D-glucosamine(2-) <=> 24 proton + Isoheptadecanoyllipoteichoic acid (n=24), linked, N-acetyl-D-glucosamine + 24 UDP | cytoplasm | 2.7.8.- | - | -
phosphoglucosamine mutase | D-Glucosamine 1-phosphate <=> D-Glucosamine 6-phosphate | cytoplasm | 5.4.2.10 | FD32_RS01670 or FD32_RS01485 | -
Stearoyl-glycerol-3-phosphate O-acyltransferase | Glycerol 3-phosphate + Stearoyl-CoA (n-C18:0CoA) => 1-octadecanoyl-sn-glycerol 3-phosphate + Coenzyme A | cytoplasm | - | FD32_RS08740 and FD32_RS00930 | -
Stearoyl-UDP-glucosyltransferase monoglucosyl | 1,2-Diacyl-sn-glycerol (dioctadecanoyl, n-C18:0) + UDPglucose => proton + Monoglucosyl-1,2 distearoylglycerol + UDP | cytoplasm | - | - | -
Stearoyl-UDP-glucosyltransferase diglucosyl | Monoglucosyl-1,2 distearoylglycerol + UDPglucose => Diglucosyl-1,2 distearoylglycerol + proton + UDP | cytoplasm | - | - | -
stearoyl-lipoteichoic acid synthesis (n=24), linked, unsubstituted | 24 CDPglycerol + Diglucosyl-1,2 distearoylglycerol <=> 24 CMP + 24 proton + Stearoyllipoteichoic acid (n=24), linked, unsubstituted | cytoplasm | 2.7.8.12 | - | -
Stearoyl-lipoteichoic acsd synthesis n=24 linked glucose substituted | Stearoyllipoteichoic acid (n=24), linked, unsubstituted + 24 UDPglucose <=> 24 proton + Stearoyllipoteichoic acid (n=24), linked, glucose substituted + 24 UDP | cytoplasm | - | FD32_RS03200 or FD32_RS00820 or FD32_RS00825 or FD32_RS03195 or FD32_RS02675 | -
Stearoyl-lipoteichoic acid synthesis n=24 unlinked D-alanine substituted | 24 D-alanine + 24 ATP + Stearoyllipoteichoic acid (n=24), linked, unsubstituted => 24 AMP + 24 Water + 24 Diphosphate + Stearoyllipoteichoic acid (n=24), linked, D-alanine substituted | cytoplasm | - | FD32_RS06875 or FD32_RS06290 | -
stearoyl-lipoteichoic acid synthesis (n=24), linked, N-acetylglucosamine substituted | Stearoyllipoteichoic acid (n=24), linked, unsubstituted + 24 UDP-N-acetyl-alpha-D-glucosamine(2-) <=> 24 proton + Stearoyllipoteichoic acid (n=24), linked, N-acetyl-D-glucosamine + 24 UDP | cytoplasm | 2.7.8.- | - | -
Tetradecanoyl-CoA(myristoyl)-glycerol-3-phosphate O-acyltransferase | Glycerol 3-phosphate + Tetradecanoyl-CoA (n-C14:0CoA) <=> 1-tetradecanoyl-sn-glycerol 3-phosphate + Coenzyme A | cytoplasm | - | FD32_RS00930 and FD32_RS08740 | -
DTDP-4-Dehydrorhamnose 3, 5-Epimerase | dTDP-4-dehydro-6-deoxy-alpha-D-glucose(2-) => dTDP-4-dehydro-6-deoxy-L-mannose(2-) | cytoplasm | 5.1.3.13 | FD32_RS04040 | -
anteisoheptadecanoyl-lipoteichoic acid synthesis (n=24), linked, unsubstituted | 24 CDPglycerol + Diglucosyl-1,2 dianteisoheptadecanoylglycerol <=> Anteisoheptadecanoyllipoteichoic acid (n=24), linked, unsubstituted + 24 CMP + 24 proton | cytoplasm | 2.7.8.12 | - | -
Anteisoheptadecanoyl-lipoteichoic acid synthesis n=24 linked glucose substituted | Anteisoheptadecanoyllipoteichoic acid (n=24), linked, unsubstituted + 24 UDPglucose <=> Anteisoheptadecanoyllipoteichoic acid (n=24), linked, glucose substituted + 24 proton + 24 UDP | cytoplasm | - | FD32_RS03200 or FD32_RS02675 or FD32_RS00825 or FD32_RS03195 or FD32_RS00820 | -
Anteisoheptadecanoyl-lipoteichoic acid synthesis n=24 unlinked D-alanine substituted | Anteisoheptadecanoyllipoteichoic acid (n=24), linked, unsubstituted + 24 D-alanine + 24 ATP => Anteisoheptadecanoyllipoteichoic acid (n=24), linked, D-alanine substituted + 24 AMP + 24 Water + 24 Diphosphate | cytoplasm | - | FD32_RS06875 or FD32_RS06290 | -
anteisoheptadecanoyl-lipoteichoic acid synthesis (n=24), linked, N-acetylglucosamine substituted | Anteisoheptadecanoyllipoteichoic acid (n=24), linked, unsubstituted + 24 UDP-N-acetyl-alpha-D-glucosamine(2-) <=> Anteisoheptadecanoyllipoteichoic acid (n=24), linked, N-acetyl-D-glucosamine + 24 proton + 24 UDP | cytoplasm | 2.7.8.- | - | -
Myristoyl-lipoteichoic acid synthesis n=24 linked glucose substituted | Myristoyllipoteichoic acid (n=24), linked, unsubstituted + 24 UDPglucose <=> 24 proton + Myristoyllipoteichoic acid (n=24), linked, glucose substituted + 24 UDP | cytoplasm | - | FD32_RS03195 or FD32_RS00825 or FD32_RS02675 or FD32_RS00820 or FD32_RS03200 | -
Palmitoyl-lipoteichoic acid synthesis n=24 linked glucose substituted | Palmitoyllipoteichoic acid (n=24), linked, unsubstituted + 24 UDPglucose <=> 24 proton + Palmitoyllipoteichoic acid (n=24), linked, glucose substituted + 24 UDP | cytoplasm | - | FD32_RS03200 or FD32_RS02675 or FD32_RS03195 or FD32_RS00825 or FD32_RS00820 | -
Anteisopentadecanoyl-lipoteichoic acid synthesis n=24 linked glucose substituted | Anteisopentadecanoyllipoteichoic acid (n=24), linked, unsubstituted + 24 UDPglucose <=> Anteisopentadecanoyllipoteichoic acid (n=24), linked, glucose substituted + 24 proton + 24 UDP | cytoplasm | - | FD32_RS03200 or FD32_RS03195 or FD32_RS00825 or FD32_RS02675 or FD32_RS00820 | -
Isotetradecanoyl-lipoteichoic acid synthesis n=24 linked glucose substituted | Isotetradecanoyllipoteichoic acid (n=24), linked, unsubstituted + 24 UDPglucose <=> 24 proton + Isotetradecanoyllipoteichoic acid (n=24), linked, glucose substituted + 24 UDP | cytoplasm | - | FD32_RS00820 or FD32_RS03195 or FD32_RS00825 or FD32_RS02675 or FD32_RS03200 | -
Isopentadecanoyl-lipoteichoic acid synthesis n=24 linked glucose substituted | Isopentadecanoyllipoteichoic acid (n=24), linked, unsubstituted + 24 UDPglucose <=> 24 proton + Isopentadecanoyllipoteichoic acid (n=24), linked, glucose substituted + 24 UDP | cytoplasm | - | FD32_RS00825 or FD32_RS03195 or FD32_RS02675 or FD32_RS00820 or FD32_RS03200 | -
Isohexadecanoyl-lipoteichoic acid synthesis n=24 linked glucose substituted | Isohexadecanoyllipoteichoic acid (n=24), linked, unsubstituted + 24 UDPglucose <=> 24 proton + Isohexadecanoyllipoteichoic acid (n=24), linked, glucose substituted + 24 UDP | cytoplasm | - | FD32_RS03200 or FD32_RS00820 or FD32_RS02675 or FD32_RS03195 or FD32_RS00825 | -
Myristoyl-lipoteichoic acid synthesis n=24 unlinked D-alanine substituted | 24 D-alanine + 24 ATP + Myristoyllipoteichoic acid (n=24), linked, unsubstituted => 24 AMP + 24 Water + Myristoyllipoteichoic acid (n=24), linked, D-alanine substituted + 24 Diphosphate | cytoplasm | - | FD32_RS06290 or FD32_RS06875 | -
Palmitoyl-lipoteichoic acid synthesis n=24 unlinked D-alanine substituted | 24 D-alanine + 24 ATP + Palmitoyllipoteichoic acid (n=24), linked, unsubstituted => 24 AMP + 24 Water + Palmitoyllipoteichoic acid (n=24), linked, D-alanine substituted + 24 Diphosphate | cytoplasm | - | FD32_RS06290 or FD32_RS06875 | -
Anteisopentadecanoyl-lipoteichoic acid synthesis n=24 unlinked D-alanine substituted | Anteisopentadecanoyllipoteichoic acid (n=24), linked, unsubstituted + 24 D-alanine + 24 ATP => Anteisopentadecanoyllipoteichoic acid (n=24), linked, D-alanine substituted + 24 AMP + 24 Water + 24 Diphosphate | cytoplasm | - | FD32_RS06290 or FD32_RS06875 | -
Isotetradecanoyl-lipoteichoic acid synthesis n=24 unlinked D-alanine substituted | 24 D-alanine + 24 ATP + Isotetradecanoyllipoteichoic acid (n=24), linked, unsubstituted => 24 AMP + 24 Water + Isotetradecanoyllipoteichoic acid (n=24), linked, D-alanine substituted + 24 Diphosphate | cytoplasm | - | FD32_RS06290 or FD32_RS06875 | -
Isopentadecanoyl-lipoteichoic acid synthesis n=24 unlinked D-alanine substituted | 24 D-alanine + 24 ATP + Isopentadecanoyllipoteichoic acid (n=24), linked, unsubstituted => 24 AMP + 24 Water + Isopentadecanoyllipoteichoic acid (n=24), linked, D-alanine substituted + 24 Diphosphate | cytoplasm | - | FD32_RS06875 or FD32_RS06290 | -
Isohexadecanoyl-lipoteichoic acid synthesis n=24 unlinked D-alanine substituted | 24 D-alanine + 24 ATP + Isohexadecanoyllipoteichoic acid (n=24), linked, unsubstituted => 24 AMP + 24 Water + Isohexadecanoyllipoteichoic acid (n=24), linked, D-alanine substituted + 24 Diphosphate | cytoplasm | - | FD32_RS06875 or FD32_RS06290 | -
UDP-N-acetylenolpyruvoylglucosamine reductase | proton + Nicotinamide adenine dinucleotide phosphate - reduced + UDP-N-acetyl-3-O-(1-carboxyvinyl)-D-glucosamine => Nicotinamide adenine dinucleotide phosphate + UDP-N-acetylmuramate | cytoplasm | 1.1.1.158 | FD32_RS01510 | -
UDP-N-acetylmuramoyl-L-alanine synthetase | L-alanine + ATP + UDP-N-acetylmuramate => ADP + proton + hydrogenphosphate + UDP-N-acetylmuramoyl-L-alanine | cytoplasm | 6.3.2.8 | FD32_RS03710 | -
UDP-N-acetylmuramoyl-L-alanyl-D-glutamate synthetase | ATP + D-Glutamate + UDP-N-acetylmuramoyl-L-alanine => ADP + proton + hydrogenphosphate + UDP-N-acetylmuramoyl-L-alanyl-D-glutamate | cytoplasm | 6.3.2.9 | FD32_RS09525 | -
UDP-N-acetylmuramoyl-L-alanyl-D-glutamyl-meso-2,6-diaminopimelate synthetase | meso-2,6-Diaminoheptanedioate + ATP + UDP-N-acetylmuramoyl-L-alanyl-D-glutamate => ADP + proton + hydrogenphosphate + UDP-N-acetylmuramoyl-L-alanyl-D-gamma-glutamyl-meso-2,6-diaminopimelate | cytoplasm | 6.3.2.13 | - | -
UDP-N-acetylmuramoyl-L-alanyl-D-glutamyl-meso-2,6-diaminopimeloyl-D-alanyl-D-alanine synthetase | D-Alanyl-D-alanine + ATP + UDP-N-acetylmuramoyl-L-alanyl-D-gamma-glutamyl-meso-2,6-diaminopimelate => ADP + proton + hydrogenphosphate + UDP-N-acetylmuramoyl-L-alanyl-D-glutamyl-meso-2,6-diaminopimeloyl-D-alanyl-D-alanine | cytoplasm | 6.3.2.15 | - | -
Undecaprenyl diphosphate synthase | Farnesyl diphosphate + 8 Isopentenyl diphosphate => 8 Diphosphate + Undecaprenyl diphosphate | cytoplasm | 2.5.1.31 | FD32_RS08395 | -

Subsystem: Cell wall biosynthesis